# Base excision repair - Staphylococcus condimenti
KEGG pathway scv03410
Organism: Staphylococcus condimenti (Prokaryotes > Bacteria > Bacilli > Staphylococcus)
Derived from the reference map by orthology, which does not show that the pathway is active here.
Class: Genetic Information Processing > Replication and repair

[Genes]
- A4G25_02040: endonuclease III [K10773; EC 3.2.2.-, 4.2.99.18]
- A4G25_06515: uracil-DNA glycosylase [K03648; EC 3.2.2.27]
- A4G25_00140: A/G-specific adenine glycosylase [K03575; EC 3.2.2.31]
- A4G25_10915: 3-methyladenine DNA glycosylase [K03652; EC 3.2.2.21]
- A4G25_01025: DNA-formamidopyrimidine glycosylase [K10563; EC 3.2.2.23, 4.2.99.18]
- A4G25_09210: hypothetical protein [K01247; EC 3.2.2.21]
- A4G25_01145: DNA-3-methyladenine glycosylase [K01246; EC 3.2.2.20]
- A4G25_01570: deoxyribonuclease IV [K01151; EC 3.1.21.2]
- A4G25_01020: DNA polymerase I [K02335; EC 2.7.7.7]
- A4G25_01235: single-stranded-DNA-specific exonuclease RecJ [K07462; EC 3.1.-.-]
- ligA (A4G25_12670): DNA ligase (NAD(+)) LigA [K01972; EC 6.5.1.2]
